Flagellar assembly - Thermoanaerobacterium saccharolyticum
KEGG pathway tsh02040
Organism: Thermoanaerobacterium saccharolyticum (Prokaryotes > Bacteria > Clostridia > Thermoanaerobacterium)
Derived from the reference map by orthology, which does not show that the pathway is active here.
Class: Cellular Processes > Cell motility

Genes
* Tsac_1780: Flagellar hook-basal body complex protein fliE [K02408]
* Tsac_1781: flagellar M-ring protein FliF [K02409]
* Tsac_1782: flagellar motor switch protein FliG [K02410]
* Tsac_1783: Flagellar assembly protein FliH/Type III secretion system HrpE [K02411]
* Tsac_1784: flagellar protein export ATPase FliI [K02412; EC 7.4.2.8]
* Tsac_1785: flagellar export protein FliJ [K02413]
* Tsac_1787: flagellar hook-length control protein [K02414]
* Tsac_1791: flagellar basal body-associated protein FliL [K02415]
* Tsac_1792: flagellar motor switch protein FliM [K02416]
* Tsac_1793: CheC, phosphatase, inhibitor of MCP methylation / FliN fusion protein [K02417]
* Tsac_1795: hypothetical protein [K02418]
* Tsac_1796: flagellar biosynthetic protein FliP [K02419]
* Tsac_1797: flagellar biosynthetic protein FliQ [K02420]
* Tsac_1798: flagellar biosynthetic protein FliR [K02421]
* Tsac_1800: flagellar biosynthesis protein FlhA [K02400]
* Tsac_1799: flagellar biosynthetic protein FlhB [K02401]
* Tsac_1778: flagellar basal-body rod protein FlgB [K02387]
* Tsac_1779: flagellar basal-body rod protein FlgC [K02388]
* Tsac_1788: flagellar hook capping protein [K02389]
* Tsac_1789: flagellar hook-basal body protein [K02390]
* Tsac_0296: flagellar basal-body rod protein FlgF [K02391]
* Tsac_0295: flagellar basal-body rod protein FlgG [K02392]
* Tsac_0294: Flagellar protein FlgJ [K02395]
* Tsac_2679: flagellar hook-associated protein FlgK [K02396]
* Tsac_2678: flagellar hook-associated protein 3 [K02397]
* Tsac_2674: flagellin domain protein [K02406]
* Tsac_2659: flagellar hook-associated 2 domain-containing protein [K02407]
* Tsac_2380: flagellar hook-associated protein 2 domain-containing protein [K02407]
* Tsac_2658: flagellar protein FliS [K02422]
* Tsac_2617: MotA/TolQ/ExbB proton channel [K02556]
* Tsac_2616: OmpA/MotB domain protein [K02557]
* Tsac_2681: Anti-sigma-28 factor FlgM family protein [K02398]
* Tsac_0335: RNA polymerase, sigma 32 subunit, RpoH [K03086]
* Tsac_2283: RNA polymerase, sigma 32 subunit, RpoH [K03086]
* Tsac_2476: RNA polymerase, sigma 70 subunit, RpoD subfamily [K03086]
* Tsac_2488: RNA polymerase, sigma 54 subunit, RpoN [K03092]
* Tsac_1808: RNA polymerase, sigma 28 subunit, FliA/WhiG [K02405]
